Pathway: Teichoic acid biosynthesis - Citrobacter sp. TSA-1
KEGG pathway cib00552
Organism: Citrobacter sp. TSA-1 (Prokaryotes > Bacteria > Enterobacteria > Citrobacter)
The steps and any description are KEGG's general ones. This genome's genes are matched to them by orthology.
Class: Metabolism > Glycan biosynthesis and metabolism

[Reactions]
  di-trans,poly-cis-Undecaprenyl diphosphate => di-trans,poly-cis-Undecaprenyl phosphate. di-trans,poly-cis-Undecaprenyl diphosphate + H2O <=> di-trans,poly-cis-Undecaprenyl phosphate + Orthophosphate (R05627, EC 3.6.1.27). Catalysed by undecaprenyl-diphosphatase: bacA (HF677_003185); undecaprenyl-diphosphatase: ybjG (HF677_015565).
  UDP-N-acetyl-D-glucosamine + di-trans,poly-cis-Undecaprenyl phosphate => N-Acetyl-alpha-D-glucosaminyl-diphospho-ditrans,octacis-undecaprenol. UDP-N-acetyl-D-glucosamine + di-trans,poly-cis-Undecaprenyl phosphate <=> N-Acetyl-alpha-D-glucosaminyl-diphospho-ditrans,octacis-undecaprenol + UMP (R12859, EC 2.7.8.33). Catalysed by UDP-GlcNAc:undecaprenyl-phosphate/decaprenyl-phosphate GlcNAc-1-phosphate transferase: wecA (HF677_024360).
